Dimethylallyl diphosphate biosynthesis in Thermobaculum terrenum ATCC BAA-798

Class: Isoprenoid biosynthesis. Proteins placed by automatic annotation (unreviewed entries).

Sub-pathway: dimethylallyl diphosphate from (2E)-4-hydroxy-3-methylbutenyl diphosphate
Step 1 of 1: 4-hydroxy-3-methylbut-2-enyl diphosphate reductase (EC 1.17.7.4). Genes: ispH (Tter_0639, D1CF50)
  isopentenyl diphosphate + 2 oxidized [2Fe-2S]-[ferredoxin] + H2O = (2E)-4-hydroxy-3-methylbut-2-enyl diphosphate + 2 reduced [2Fe-2S]-[ferredoxin] + 2 H(+) [RHEA:24488]
  dimethylallyl diphosphate + 2 oxidized [2Fe-2S]-[ferredoxin] + H2O = (2E)-4-hydroxy-3-methylbut-2-enyl diphosphate + 2 reduced [2Fe-2S]-[ferredoxin] + 2 H(+) [RHEA:24825]
